# Glyoxylate and dicarboxylate metabolism - Neisseria chenwenguii
KEGG pathway nei00630
Organism: Neisseria chenwenguii (Prokaryotes > Bacteria > Betaproteobacteria > Neisseria)
Derived from the reference map by orthology, which does not show that the pathway is active here.
Class: Metabolism > Carbohydrate metabolism

Reactions:
2-Phosphoglycolate => Glycolate. 2-Phosphoglycolate + H2O <=> Glycolate + Orthophosphate (R01334, EC 3.1.3.18). Catalysed by phosphoglycolate phosphatase: BG910_00200, BG910_06355.
Hydrogen peroxide => Oxygen. 2 Hydrogen peroxide <=> Oxygen + 2 H2O (R00009, EC 1.11.1.6). Catalysed by catalase: BG910_04170.
Glycine => L-Serine. 5,10-Methylenetetrahydrofolate + Glycine + H2O <=> Tetrahydrofolate + L-Serine (R00945, EC 2.1.2.1). Catalysed by glycine hydroxymethyltransferase: glyA (BG910_11500).
Hydroxypyruvate => D-Glycerate. D-Glycerate + NAD+ <=> Hydroxypyruvate + NADH + H+ (R01388, EC 1.1.1.29). Catalysed by glycerate dehydrogenase: BG910_05800.
Glycine => Ammonia. Glycine + Tetrahydrofolate + NAD+ <=> 5,10-Methylenetetrahydrofolate + Ammonia + CO2 + NADH + H+ (R01221, EC 1.4.1.27). Catalysed by dihydrolipoyl dehydrogenase: lpdA (BG910_00800), lpdA (BG910_01920), BG910_02190; glycine cleavage system H protein: gcvH (BG910_09110).
Acetyl-CoA + Oxaloacetate <=> Citrate. Citrate + CoA <=> Acetyl-CoA + H2O + Oxaloacetate (R00351, EC 2.3.3.1). Catalysed by citrate synthase: gltA (BG910_01940).
Citrate <=> cis-Aconitate. Citrate <=> cis-Aconitate + H2O (R01325, EC 4.2.1.3). Catalysed by aconitate hydratase 2 / 2-methylisocitrate dehydratase: acnB (BG910_09890).
cis-Aconitate <=> Isocitrate. Isocitrate <=> cis-Aconitate + H2O (R01900, EC 4.2.1.3). Catalysed by aconitate hydratase 2 / 2-methylisocitrate dehydratase: acnB.
Formate <=> CO2. Formate + NAD+ <=> H+ + CO2 + NADH (R00519, EC 1.17.1.9). Catalysed by formate dehydrogenase iron-sulfur subunit: fdxH (BG910_02445); formate dehydrogenase subunit gamma: BG910_02440.
Glycolate <=> Glyoxylate. Glycolate + NAD+ <=> Glyoxylate + NADH + H+ (R00717, EC 1.1.1.29). Catalysed by glycerate dehydrogenase: BG910_05800.
L-Glutamate => L-Glutamine. ATP + L-Glutamate + Ammonia <=> ADP + Orthophosphate + L-Glutamine (R00253, EC 6.3.1.2). Catalysed by glutamine synthetase: glnA (BG910_08705).
D-Glycerate <=> 2-Hydroxy-3-oxopropanoate. D-Glycerate + NAD+ <=> 2-Hydroxy-3-oxopropanoate + NADH + H+ (R01745, EC 1.1.1.60). Catalysed by 2-hydroxy-3-oxopropionate reductase: BG910_01840.
D-Glycerate <=> 2-Hydroxy-3-oxopropanoate. D-Glycerate + NADP+ <=> 2-Hydroxy-3-oxopropanoate + NADPH + H+ (R01747, EC 1.1.1.60). Catalysed by 2-hydroxy-3-oxopropionate reductase: BG910_01840.
D-Glycerate => 2-Phospho-D-glycerate. D-Glycerate + ATP <=> 2-Phospho-D-glycerate + ADP (R08572, EC 2.7.1.165). Catalysed by glycerate 2-kinase: BG910_01770.
4-Hydroxy-2-oxoglutarate <=> Pyruvate + Glyoxylate (R00470, EC 4.1.3.42). Catalysed by 2-dehydro-3-deoxyphosphogluconate aldolase / (4S)-4-hydroxy-2-oxoglutarate aldolase: BG910_00975.

Compounds on the reference map, across all species:
Oxygen; CO2; Ammonia; Pyruvate; Acetyl-CoA; L-Glutamate; 2-Oxoglutarate; Hydrogen peroxide; Acetate; Oxaloacetate; Glycine; Succinate; Glyoxylate; Formate; L-Glutamine; L-Serine; Succinyl-CoA; Propanoyl-CoA; Glycerone phosphate; Butanoyl-CoA; (S)-Malate; Citrate; Glycolate; Hydroxypyruvate; 3-Phospho-D-glycerate; Oxalate; D-Glycerate; Glycolaldehyde; Isocitrate; Oxalyl-CoA; Acetoacetyl-CoA; cis-Aconitate; meso-Tartaric acid; 2-Phospho-D-glycerate; (S)-Methylmalonyl-CoA; Formyl-CoA; Crotonoyl-CoA; Pentanoyl-CoA; (R,R)-Tartaric acid; Dihydroxyfumarate; 2-Phosphoglycolate; 4-Hydroxy-2-oxoglutarate; 2-Hydroxy-3-oxopropanoate; D-Ribulose 1,5-bisphosphate; (R)-Methylmalonyl-CoA; Ethylene glycol; Mesaconate; 3-Ethylmalate; 3-Oxalomalate; 3-Propylmalate; Formyl phosphate; 2-Hydroxy-3-oxoadipate; 2-Hydroxy-3-oxosuccinate; trans-2,3-Epoxysuccinate; (R)-3-Hydroxybutanoyl-CoA; L-threo-3-Methylaspartate; L-Malyl-CoA; L-erythro-3-Methylmalyl-CoA; 2-Methylfumaryl-CoA; N-Formylderivatives; (2S)-Ethylmalonyl-CoA; (2S)-Methylsuccinyl-CoA; (2R)-Ethylmalonyl-CoA; D-Ribulose 1-phosphate

Related pathways:
Glycolysis / Gluconeogenesis; Citrate cycle (TCA cycle); Pentose phosphate pathway; Ascorbate and aldarate metabolism; Fatty acid degradation; Purine metabolism; Alanine, aspartate and glutamate metabolism; Glycine, serine and threonine metabolism; Pyruvate metabolism; Carbon fixation by Calvin cycle; Vitamin B6 metabolism; Nitrogen metabolism
